Organism: Parapontixanthobacter aurantiacus. Proteins placed by automatic annotation (unreviewed entries).

Sub-pathway: L-homocysteine from S-adenosyl-L-homocysteine
Step 1 of 1: adenosylhomocysteinase (EC 3.13.2.1). Genes: ahcY (GRI38_03615, A0A844ZD40)
  S-adenosyl-L-homocysteine + H2O = L-homocysteine + adenosine [RHEA:21708]

Pathway: L-homocysteine biosynthesis (amino-acid biosynthesis) in Parapontixanthobacter aurantiacus.
